Ascorbate and aldarate metabolism - Sodalis ligni
KEGG pathway slig00053
Organism: Sodalis ligni (Prokaryotes > Bacteria > Enterobacteria > Sodalis)
Genes are placed on KEGG's reference pathway by orthology. The organism may not use every step.
Class: Metabolism > Carbohydrate metabolism

Ascorbate degradation, ascorbate => D-xylulose-5P (module M00550, partly present)
Step 1: Ascorbate => L-Ascorbate 6-phosphate. Protein N(pi)-phospho-L-histidine + Ascorbate <=> Protein histidine + L-Ascorbate 6-phosphate (R07671, EC 2.7.1.194). Catalysed by ascorbate PTS system EIIA or EIIAB component: GTU79_04445, GTU79_17420; ascorbate PTS system EIIB component: GTU79_04435; ascorbate PTS system EIIC component: GTU79_04430, GTU79_17430.
Step 2: L-Ascorbate 6-phosphate => 3-Dehydro-L-gulonate 6-phosphate. Reaction R07677. No gene is listed for this step.
Step 3: 3-Dehydro-L-gulonate 6-phosphate => L-Xylulose 5-phosphate. Reaction R07125. No gene is listed for this step.
Step 4: L-Xylulose 5-phosphate => L-Ribulose 5-phosphate. L-Ribulose 5-phosphate <=> L-Xylulose 5-phosphate (R03244, EC 5.1.3.22). Catalysed by L-ribulose-5-phosphate 3-epimerase: GTU79_02460.
Step 5: L-Ribulose 5-phosphate <=> D-Xylulose 5-phosphate (R05850, EC 5.1.3.4). Catalysed by L-ribulose-5-phosphate 4-epimerase: GTU79_02455, araD (GTU79_15285).

Further reactions
- D-Glucuronolactone <=> D-Glucarate. D-Glucuronolactone + NAD+ + 2 H2O <=> D-Glucarate + NADH + H+ (R02957, EC 1.2.1.3). Catalysed by aldehyde dehydrogenase (NAD+): GTU79_04070, GTU79_09830, GTU79_17995.
- D-Glucarate <=> 5-Dehydro-4-deoxy-D-glucarate. D-Glucarate <=> 5-Dehydro-4-deoxy-D-glucarate + H2O (R02752, EC 4.2.1.40). Catalysed by glucarate dehydratase: gudD (GTU79_22780).
- 2,5-Dioxopentanoate <=> 2-Oxoglutarate. 2,5-Dioxopentanoate + NADP+ + H2O <=> 2-Oxoglutarate + NADPH + H+ (R00264, EC 1.2.1.3). Catalysed by aldehyde dehydrogenase (NAD+): GTU79_04070, GTU79_09830, GTU79_17995.
- 5-Dehydro-4-deoxy-D-glucarate <=> 2-Hydroxy-3-oxopropanoate + Pyruvate. 5-Dehydro-4-deoxy-D-glucarate <=> Pyruvate + 2-Hydroxy-3-oxopropanoate (R02754, EC 4.1.2.20). Catalysed by 2-dehydro-3-deoxyglucarate aldolase: garL (GTU79_22765).
- 2-Hydroxy-3-oxopropanoate + Pyruvate <=> 2-Dehydro-3-deoxy-D-glucarate (R03277, EC 4.1.2.20). Catalysed by 2-dehydro-3-deoxyglucarate aldolase: garL.
- D-Glucarate <=> 2-Dehydro-3-deoxy-D-glucarate. D-Glucarate <=> 2-Dehydro-3-deoxy-D-glucarate + H2O (R08056, EC 4.2.1.40). Catalysed by glucarate dehydratase: gudD.
- D-Galactaro-1,4-lactone <=> 5-Dehydro-4-deoxy-D-glucarate (R10847, EC 5.5.1.27). Catalysed by D-galactarolactone cycloisomerase: GTU79_12705.
- D-Galactarate <=> 5-Dehydro-4-deoxy-D-glucarate. D-Galactarate <=> 5-Dehydro-4-deoxy-D-glucarate + H2O (R05608, EC 4.2.1.42). Catalysed by galactarate dehydratase: garD (GTU79_22775).
- 3-Dehydro-L-gulonate => 3-Dehydro-L-gulonate 6-phosphate. 3-Dehydro-L-gulonate + ATP <=> 3-Dehydro-L-gulonate 6-phosphate + ADP (R07127, EC 2.7.1.53). Catalysed by L-xylulokinase: GTU79_02465.
